Organism: Ananas comosus
Source: MapMan bin assignment (PLAZA 5.0)

Genes assigned to this bin (1):
- Aco018091

MapMan bin: Photosynthesis > photophosphorylation > ATP synthase complex > assembly > assembly factor (CGL160)
Identifier: 1.1.9.3.1
Parent bin: Photosynthesis > photophosphorylation > ATP synthase complex > assembly
